Phosphatidylcholine biosynthesis in Zancudomyces culisetae

Class: Phospholipid metabolism. Proteins placed by automatic annotation (unreviewed entries).

Other members. Genes: AX774_g7056 (A0A1R1PF37), AX774_g4246 (A0A1R1PMW3), AX774_g3504 (A0A1R1PPW0)
